Malonyl-CoA biosynthesis in Sulfurimonas denitrificans DSM 1251

Class: Lipid metabolism. Proteins placed by automatic annotation (unreviewed entries).

Sub-pathway: malonyl-CoA from acetyl-CoA
Step 1 of 1: acetyl-CoA carboxytransferase (EC 2.1.3.15). Genes: accD (Suden_1174, Q30RC9)
  N(6)-carboxybiotinyl-L-lysyl-[protein] + acetyl-CoA = N(6)-biotinyl-L-lysyl-[protein] + malonyl-CoA [RHEA:54728]
